Pathway: Glycerophospholipid metabolism - Corallococcus coralloides
KEGG pathway ccx00564
Organism: Corallococcus coralloides (Prokaryotes > Bacteria > Myxococcota > Corallococcus)
Derived from the reference map by orthology, which does not show that the pathway is active here.
Class: Metabolism > Lipid metabolism

[Phosphatidylethanolamine (PE) biosynthesis, PA => PS => PE (module M00093, complete in this genome)]
1. Phosphatidate => CDP-diacylglycerol. CTP + Phosphatidate <=> Diphosphate + CDP-diacylglycerol (R01799, EC 2.7.7.41). Catalysed by phosphatidate cytidylyltransferase: cdsA (COCOR_05534).
2. CDP-diacylglycerol => Phosphatidylserine. CDP-diacylglycerol + L-Serine <=> CMP + Phosphatidylserine (R01800, EC 2.7.8.8). Catalysed by CDP-diacylglycerol---serine O-phosphatidyltransferase: pssA (COCOR_01339), pssA1 (COCOR_05165).
3. Phosphatidylserine => Phosphatidylethanolamine. Phosphatidylserine <=> Phosphatidylethanolamine + CO2 (R02055, EC 4.1.1.65). Catalysed by phosphatidylserine decarboxylase: psd (COCOR_04280).

[Further reactions]
- Phosphatidylcholine => Phosphatidate. Phosphatidylcholine + H2O <=> Phosphatidate + Choline (R01310, EC 3.1.4.4). Catalysed by phospholipase D1/2: cls4 (COCOR_07344).
- 1,2-Diacyl-sn-glycerol => Phosphatidate. ATP + 1,2-Diacyl-sn-glycerol <=> ADP + Phosphatidate (R02240, EC 2.7.1.107). Catalysed by diacylglycerol kinase (ATP): COCOR_05248.
- sn-Glycero-3-phosphocholine => sn-Glycerol 3-phosphate + Choline. sn-Glycero-3-phosphocholine + H2O <=> Choline + sn-Glycerol 3-phosphate (R01030, EC 3.1.4.46). Catalysed by glycerophosphoryl diester phosphodiesterase: yhdW (COCOR_05453), glpQ (COCOR_06320).
- sn-Glycerol 3-phosphate <=> Glycerone phosphate. sn-Glycerol 3-phosphate + NAD+ <=> Glycerone phosphate + NADH + H+ (R00842, EC 1.1.1.94). Catalysed by glycerol-3-phosphate dehydrogenase (NAD(P)+): gpsA (COCOR_01244).
- 1-Acyl-sn-glycerol 3-phosphate => Phosphatidate. Phosphatidate + CoA <=> 1-Acyl-sn-glycerol 3-phosphate + Acyl-CoA (R02241, EC 2.3.1.51). Catalysed by 1-acyl-sn-glycerol-3-phosphate acyltransferase: plsC (COCOR_00909), plsC1 (COCOR_02898), plsC2 (COCOR_03074), plsC4 (COCOR_06071), aas (COCOR_06552).
- sn-Glycerol 3-phosphate <=> Glycerone phosphate. sn-Glycerol 3-phosphate + NADP+ <=> Glycerone phosphate + NADPH + H+ (R00844, EC 1.1.1.94). Catalysed by glycerol-3-phosphate dehydrogenase (NAD(P)+): gpsA.
- sn-Glycerol 3-phosphate <=> Glycerone phosphate. sn-Glycerol 3-phosphate + FAD <=> Glycerone phosphate + FADH2 (R00848, EC 1.1.5.3). Catalysed by glycerol-3-phosphate dehydrogenase: glpD (COCOR_00125).
- sn-Glycerol 3-phosphate => 1-Acyl-sn-glycerol 3-phosphate. sn-Glycerol 3-phosphate + Acyl-CoA <=> 1-Acyl-sn-glycerol 3-phosphate + CoA (R00851, EC 2.3.1.15). Catalysed by glycerol-3-phosphate O-acyltransferase: plsB (COCOR_03032); glycerol-3-phosphate O-acyltransferase / dihydroxyacetone phosphate acyltransferase: COCOR_06255.
- sn-Glycerol 3-phosphate => 1-Acyl-sn-glycerol 3-phosphate. Acyl phosphate + sn-Glycerol 3-phosphate <=> 1-Acyl-sn-glycerol 3-phosphate + Orthophosphate (R12241, EC 2.3.1.275). Catalysed by acyl phosphate:glycerol-3-phosphate acyltransferase: plsY (COCOR_01357).
- Phosphatidylethanolamine => Phosphatidate. Phosphatidylethanolamine + H2O <=> Ethanolamine + Phosphatidate (R02051, EC 3.1.4.4). Catalysed by phospholipase D1/2: cls4.
- sn-Glycero-3-phosphoethanolamine => Ethanolamine + sn-Glycerol 3-phosphate. sn-Glycero-3-phosphoethanolamine + H2O <=> Ethanolamine + sn-Glycerol 3-phosphate (R01470, EC 3.1.4.46). Catalysed by glycerophosphoryl diester phosphodiesterase: yhdW, glpQ.
- CDP-diacylglycerol => Phosphatidylglycerophosphate. CDP-diacylglycerol + sn-Glycerol 3-phosphate <=> CMP + Phosphatidylglycerophosphate (R01801, EC 2.7.8.5). Catalysed by CDP-diacylglycerol---glycerol-3-phosphate 3-phosphatidyltransferase: pgsA2 (COCOR_00129), pgsA (COCOR_04830).
- Phosphatidylglycerol => Cardiolipin. 2 Phosphatidylglycerol <=> Cardiolipin + Glycerol (R07390, EC 2.7.8.-). Catalysed by cardiolipin synthase A/B: cls (COCOR_00090), cls1 (COCOR_00142), cls2 (COCOR_01252), cls3 (COCOR_02980), cls5 (COCOR_07018).

[Modules complete in this genome]
- Phosphatidylethanolamine (PE) biosynthesis, PA => PS => PE (M00093)
